EMBL GEMs Chitinophaga arvensicola DSM 3695: Riboflavin metabolism
Organism: Chitinophaga arvensicola DSM 3695
3 reactions and 3 genes.
The model file names no subsystems; reactions are grouped by the subsystem or pathway that their identifiers have in BiGG, VMH, KEGG or MetaCyc, so a group may be only a fragment of its pathway.

- FMN + H2O -> Phosphate + Riboflavin in the cytosol. ACP1 FMN (EC 3.1.3.2), encoded by WP_089892793.1.
- GTP + 3 H2O -> Formate + 2 H+ + Diphosphate + 2 5 Diamino 6 hydroxy 4 5 phosphoribosylamino pyrimidine in the cytosol. GTP cyclohydrolase II, encoded by WP_089895273.1.
- H+ + H2O + 2 5 Diamino 6 hydroxy 4 5 phosphoribosylamino pyrimidine -> 5-Amino-6-(5'-phosphoribosylamino)uracil + Ammonium in the cytosol. Diaminohydroxyphosphoribosylaminopyrimidine deaminase, encoded by WP_089902139.1.

Genes: WP_089892793.1, WP_089902139.1, WP_089895273.1